Organism: Eragrostis curvula
Source: MapMan bin assignment (PLAZA 5.0)

Component Tic32 (2):
EJB05_44129 EJB05_44172

Component Tic62 (1):
EJB05_10378

MapMan bin: Protein translocation > chloroplast > inner envelope TIC translocation system > redox regulon complex
Identifier: 23.1.3.5
Parent bin: Protein translocation > chloroplast > inner envelope TIC translocation system
Child terms with annotated genes: Protein translocation > chloroplast > inner envelope TIC translocation system > redox regulon complex > component Tic32 (2); Protein translocation > chloroplast > inner envelope TIC translocation system > redox regulon complex > component Tic62 (1)
